Organism: Halopseudomonas laoshanensis. Proteins placed by automatic annotation (unreviewed entries).

Sub-pathway: 2-oxobutanoate from L-threonine
Step 1 of 1: threonine ammonia-lyase (EC 4.3.1.19). Genes: ilvA (DT594_09990, A0A7V7GUM2), ilvA (DT594_16335, A0A7V7KVI5)
  L-threonine = 2-oxobutanoate + NH4(+) [RHEA:22108]

Sub-pathway: L-isoleucine from 2-oxobutanoate
Step 1 of 4: acetolactate synthase (EC 2.2.1.6). Genes: DT594_17825 (A0A7V7GML8), DT594_17830 (A0A7V7GN61)
  2 pyruvate + H(+) = (2S)-2-acetolactate + CO2 [RHEA:25249]
Step 2 of 4: ketol-acid reductoisomerase (NADP(+)) (EC 1.1.1.86); ketol-acid reductoisomerase [NAD(P)(+)] (EC 1.1.1.383). Genes: ilvC (DT594_17820, A0A7V7GML9)
  (2R)-2,3-dihydroxy-3-methylbutanoate + NADP(+) = (2S)-2-acetolactate + NADPH + H(+) [RHEA:22068]
  (2R,3R)-2,3-dihydroxy-3-methylpentanoate + NADP(+) = (S)-2-ethyl-2-hydroxy-3-oxobutanoate + NADPH + H(+) [RHEA:13493]
Step 3 of 4: dihydroxy-acid dehydratase (EC 4.2.1.9). Genes: ilvD (DT594_09785, A0A7V7GUI4), ilvD (DT594_04940, A0A7V7GYS4)
  (2R)-2,3-dihydroxy-3-methylbutanoate = 3-methyl-2-oxobutanoate + H2O [RHEA:24809]
  (2R,3R)-2,3-dihydroxy-3-methylpentanoate = (S)-3-methyl-2-oxopentanoate + H2O [RHEA:27694]
Step 4 of 4: branched-chain-amino-acid transaminase (EC 2.6.1.42). Genes: ilvE (DT594_08440, A0A7V7GUM1)
  L-valine + 2-oxoglutarate = 3-methyl-2-oxobutanoate + L-glutamate [RHEA:24813]
  L-leucine + 2-oxoglutarate = 4-methyl-2-oxopentanoate + L-glutamate [RHEA:18321]
  L-isoleucine + 2-oxoglutarate = (S)-3-methyl-2-oxopentanoate + L-glutamate [RHEA:24801]

Pathway: L-isoleucine biosynthesis (amino-acid biosynthesis) in Halopseudomonas laoshanensis.
